FMN biosynthesis in Erythranthe guttata

Class: Cofactor biosynthesis. Proteins placed by automatic annotation (unreviewed entries).

Other members. Genes: MIMGU_mgv1a0086242mg (A0A022QN52), MIMGU_mgv1a021213mg (A0A022R5G1), MIMGU_mgv1a0120501mg (A0A022RMX4)
